N-acetylneuraminate degradation in Deinococcus marmoris

Class: Amino-sugar metabolism. Proteins placed by automatic annotation (unreviewed entries).

Sub-pathway: D-fructose 6-phosphate from N-acetylneuraminate
Step 3 of 5: N-acylglucosamine-6-phosphate 2-epimerase (EC 5.1.3.9). Genes: nanE (BOO71_0001546, A0A1U7P3V3)
  an N-acyl-D-glucosamine 6-phosphate = an N-acyl-D-mannosamine 6-phosphate [RHEA:23932]
